L-kynurenine degradation in Blastomyces percursus

Class: Amino-acid degradation. Proteins placed by automatic annotation (unreviewed entries).

Sub-pathway: L-alanine and anthranilate from L-kynurenine
Step 1 of 1: kynureninase (EC 3.7.1.3). Genes: BNA5 (ACJ73_00733, A0A1J9QIE7)
  L-kynurenine + H2O = anthranilate + L-alanine + H(+) [RHEA:16813]
  3-hydroxy-L-kynurenine + H2O = 3-hydroxyanthranilate + L-alanine + H(+) [RHEA:25143]
